Organism: Nothobranchius furzeri. Proteins placed by automatic annotation (unreviewed entries).

Sub-pathway: dTMP from thymine
Step 1 of 2: thymidine phosphorylase (EC 2.4.2.4); pyrimidine-nucleoside phosphorylase (EC 2.4.2.2). Genes: TYMP (A0A8C6LR10)
  thymidine + phosphate = 2-deoxy-alpha-D-ribose 1-phosphate + thymine [RHEA:16037]

Pathway: dTMP biosynthesis via salvage pathway (pyrimidine metabolism) in Nothobranchius furzeri.
